Organism: Novosphingobium chloroacetimidivorans. Proteins placed by automatic annotation (unreviewed entries).

Other members. Genes: HNO88_002806 (A0A7W7NXU0)

Pathway: protein glycosylation (protein modification) in Novosphingobium chloroacetimidivorans.
